Organism: Putridiphycobacter roseus. Proteins placed by automatic annotation (unreviewed entries).

Sub-pathway: IMP from 5-formamido-1-(5-phospho-D-ribosyl)imidazole-4-carboxamide
Step 1 of 1: IMP cyclohydrolase (EC 3.5.4.10); phosphoribosylaminoimidazolecarboxamide formyltransferase (EC 2.1.2.3). Genes: purH (DNU06_03685, A0A2W1NTF8)
  IMP + H2O = 5-formamido-1-(5-phospho-D-ribosyl)imidazole-4-carboxamide [RHEA:18445]
  (6R)-10-formyltetrahydrofolate + 5-amino-1-(5-phospho-beta-D-ribosyl)imidazole-4-carboxamide = 5-formamido-1-(5-phospho-D-ribosyl)imidazole-4-carboxamide + (6S)-5,6,7,8-tetrahydrofolate [RHEA:22192]

Sub-pathway: N(1)-(5-phospho-D-ribosyl)glycinamide from 5-phospho-alpha-D-ribose 1-diphosphate
Step 2 of 2: phosphoribosylamine--glycine ligase (EC 6.3.4.13). Genes: purD (DNU06_12485, A0A2W1NBH0)
  5-phospho-beta-D-ribosylamine + glycine + ATP = N(1)-(5-phospho-beta-D-ribosyl)glycinamide + ADP + phosphate + H(+) [RHEA:17453]

Sub-pathway: N(2)-formyl-N(1)-(5-phospho-D-ribosyl)glycinamide from N(1)-(5-phospho-D-ribosyl)glycinamide (10-formyl THF route)
Step 1 of 1: phosphoribosylglycinamide formyltransferase 1 (EC 2.1.2.2). Genes: DNU06_09810 (A0A2W1NCE3)
  N(1)-(5-phospho-beta-D-ribosyl)glycinamide + (6R)-10-formyltetrahydrofolate = N(2)-formyl-N(1)-(5-phospho-beta-D-ribosyl)glycinamide + (6S)-5,6,7,8-tetrahydrofolate + H(+) [RHEA:15053]

Sub-pathway: 5-amino-1-(5-phospho-D-ribosyl)imidazole from N(2)-formyl-N(1)-(5-phospho-D-ribosyl)glycinamide
Step 1 of 2: phosphoribosylformylglycinamidine synthase (EC 6.3.5.3). Genes: purL (DNU06_11370, A0A2W1MXI6), purS (DNU06_11020, A0A2W1MZH1)
  N(2)-formyl-N(1)-(5-phospho-beta-D-ribosyl)glycinamide + L-glutamine + ATP + H2O = 2-formamido-N(1)-(5-O-phospho-beta-D-ribosyl)acetamidine + L-glutamate + ADP + phosphate + H(+) [RHEA:17129]
Step 1 of 2: phosphoribosylformylglycinamidine synthase (EC 6.3.5.3); glutaminase (EC 3.5.1.2). Genes: purQ (DNU06_16140, A0A2W1MZ12)
  N(2)-formyl-N(1)-(5-phospho-beta-D-ribosyl)glycinamide + L-glutamine + ATP + H2O = 2-formamido-N(1)-(5-O-phospho-beta-D-ribosyl)acetamidine + L-glutamate + ADP + phosphate + H(+) [RHEA:17129]
  L-glutamine + H2O = L-glutamate + NH4(+) [RHEA:15889]
Step 2 of 2: phosphoribosylformylglycinamidine cyclo-ligase (EC 6.3.3.1). Genes: DNU06_09355 (A0A2W1MYK8)
  2-formamido-N(1)-(5-O-phospho-beta-D-ribosyl)acetamidine + ATP = 5-amino-1-(5-phospho-beta-D-ribosyl)imidazole + ADP + phosphate + H(+) [RHEA:23032]

Sub-pathway: 5-amino-1-(5-phospho-D-ribosyl)imidazole-4-carboxylate from 5-amino-1-(5-phospho-D-ribosyl)imidazole (N5-CAIR route)
Step 1 of 2: 5-(carboxyamino)imidazole ribonucleotide synthase (EC 6.3.4.18). Genes: purK (DNU06_14290, A0A2W1NAR7)
  5-amino-1-(5-phospho-beta-D-ribosyl)imidazole + hydrogencarbonate + ATP = 5-carboxyamino-1-(5-phospho-D-ribosyl)imidazole + ADP + phosphate + 2 H(+) [RHEA:19317]
Step 2 of 2: 5-(carboxyamino)imidazole ribonucleotide mutase (EC 5.4.99.18). Genes: purE (DNU06_14285, A0A2W1NKD9)
  5-carboxyamino-1-(5-phospho-D-ribosyl)imidazole + H(+) = 5-amino-1-(5-phospho-D-ribosyl)imidazole-4-carboxylate [RHEA:13193]

Sub-pathway: 5-amino-1-(5-phospho-D-ribosyl)imidazole-4-carboxamide from 5-amino-1-(5-phospho-D-ribosyl)imidazole-4-carboxylate
Step 1 of 2: phosphoribosylaminoimidazolesuccinocarboxamide synthase (EC 6.3.2.6). Genes: purC (DNU06_07260, A0A2W1N227)
  5-amino-1-(5-phospho-D-ribosyl)imidazole-4-carboxylate + L-aspartate + ATP = (2S)-2-[5-amino-1-(5-phospho-beta-D-ribosyl)imidazole-4-carboxamido]succinate + ADP + phosphate + 2 H(+) [RHEA:22628]
Step 2 of 2: adenylosuccinate lyase (EC 4.3.2.2). Genes: DNU06_05190 (A0A2W1NFZ1)
  N(6)-(1,2-dicarboxyethyl)-AMP = fumarate + AMP [RHEA:16853]
  (2S)-2-[5-amino-1-(5-phospho-beta-D-ribosyl)imidazole-4-carboxamido]succinate = 5-amino-1-(5-phospho-beta-D-ribosyl)imidazole-4-carboxamide + fumarate [RHEA:23920]

Pathway: IMP biosynthesis via de novo pathway (purine metabolism) in Putridiphycobacter roseus.
